A KEGG organism pathway
Organism: Filimonas lacunae (Prokaryotes > Bacteria > Bacteroidota > Filimonas)
Projected from a reference pathway through KEGG orthologs, so not all of it need apply to this organism.

[Reactions]
* L-Selenocysteine => L-Alanine + Hydrogen selenide. L-Selenocysteine + Reduced acceptor <=> Hydrogen selenide + L-Alanine + Acceptor (R03599, EC 4.4.1.16). Catalysed by cysteine desulfurase / selenocysteine lyase: FLA_3540, FLA_2662, FLA_1404.
* Selenate => Adenylyl selenate. ATP + Selenate <=> Diphosphate + Adenylyl selenate (R04929, EC 2.7.7.4). Catalysed by sulfate adenylyltransferase subunit 1: FLA_4851; sulfate adenylyltransferase subunit 2: FLA_4852.
* Se-Methyl-L-selenocysteine => Methaneselenol. Se-Methyl-L-selenocysteine + H2O <=> Pyruvate + Ammonia + Methaneselenol (R09366, EC 4.4.1.1). Catalysed by cystathionine gamma-lyase: FLA_5895.
* L-Selenocystathionine => Selenohomocysteine. L-Selenocystathionine + H2O <=> Selenohomocysteine + Ammonia + Pyruvate (R04941, EC 4.4.1.13). Catalysed by cysteine-S-conjugate beta-lyase: FLA_4854.
* Selenohomocysteine => L-Selenomethionine. Selenohomocysteine + 5-Methyltetrahydropteroyltri-L-glutamate <=> L-Selenomethionine + Tetrahydropteroyltri-L-glutamate (R09365, EC 2.1.1.13, 2.1.1.14). Catalysed by 5-methyltetrahydrofolate--homocysteine methyltransferase: FLA_6032, FLA_6033; 5-methyltetrahydropteroyltriglutamate--homocysteine methyltransferase: FLA_6309.
* L-Selenomethionine => Methaneselenol. L-Selenomethionine + H2O <=> Methaneselenol + Ammonia + 2-Oxobutanoate (R04770, EC 4.4.1.1). Catalysed by cystathionine gamma-lyase: FLA_5895.
* L-Selenomethionine => Selenomethionyl-tRNA(Met). ATP + L-Selenomethionine + tRNA(Met) <=> AMP + Diphosphate + Selenomethionyl-tRNA(Met) (R04773, EC 6.1.1.10). Catalysed by methionyl-tRNA synthetase: FLA_4886.
* Selenite => Hydrogen selenide. Hydrogen selenide + 3 NADP+ + 3 H2O <=> Selenite + 3 NADPH + 5 H+ (R03596, EC 1.8.1.9). Catalysed by thioredoxin reductase (NADPH): FLA_2412, FLA_4790, FLA_2304.
* Methylselenic acid => Methaneselenol. 2 NADPH + 2 H+ + Methylselenic acid <=> 2 NADP+ + 2 H2O + Methaneselenol (R09372, EC 1.8.1.9). Catalysed by thioredoxin reductase (NADPH): FLA_2412, FLA_4790, FLA_2304.

The pathway described above: Selenocompound metabolism - Filimonas lacunae
KEGG pathway fln00450
Class: Metabolism > Metabolism of other amino acids
